Carbohydrate-active enzymes of one genome, by CAZy family (locus or protein name [GenBank protein]).
Glycoside Hydrolases (GH) in 140 proteins; GlycosylTransferases (GT) in 217 proteins; Carbohydrate Esterases (CE) in 2 proteins; Auxiliary Activitys (AA) in 54 proteins; Carbohydrate-Binding Modules (CBM) in 103 proteins

GH1 (3): INMYFO1EN2_LOCUS1261 [CAN8894768.1]; INMYFO1EN2_LOCUS11898 [CAN8926148.1]; INMYFO1EN1_LOCUS431 [CAN8892056.1]
GH1+GH1 (1): INMYFO1EN1_LOCUS12414 [CAN8925914.1]
GH2 (4): INMYFO1EN1_LOCUS214 [CAN8891839.1]; INMYFO1EN2_LOCUS1873 [CAN8895992.1]; INMYFO1EN2_LOCUS192 [CAN8892630.1]; INMYFO1EN1_LOCUS1969 [CAN8894941.1]
GH9 (3): INMYFO1EN2_LOCUS9072 [CAN8917791.1]; INMYFO1EN2_LOCUS9072 [CAN8917791.1]; INMYFO1EN1_LOCUS9507 [CAN8917122.1]
GH13 (10): INMYFO1EN2_LOCUS10791 [CAN8923204.1]; INMYFO1EN2_LOCUS4297 [CAN8900519.1]; INMYFO1EN1_LOCUS4549 [CAN8902735.1]; INMYFO1EN1_LOCUS4549 [CAN8902735.1]; INMYFO1EN2_LOCUS11612 [CAN8925289.1]; INMYFO1EN2_LOCUS11612 [CAN8925289.1]; INMYFO1EN1_LOCUS11277 [CAN8922881.1]; INMYFO1EN1_LOCUS1178 (fragment) [CAN8893359.1]; INMYFO1EN1_LOCUS12114 [CAN8925014.1]; INMYFO1EN2_LOCUS1106 (fragment) [CAN8894458.1]
GH13+GH133 (2): INMYFO1EN1_LOCUS11805 [CAN8924292.1]; INMYFO1EN2_LOCUS11305 [CAN8924479.1]
GH16 (2): INMYFO1EN1_LOCUS9779 (fragment) [CAN8917842.1]; INMYFO1EN1_LOCUS6883 [CAN8909157.1]
GH18 (8): INMYFO1EN1_LOCUS7943 [CAN8912870.1]; INMYFO1EN2_LOCUS10099 [CAN8920546.1]; INMYFO1EN1_LOCUS7949 [CAN8912888.1]; INMYFO1EN2_LOCUS7641 [CAN8912385.1]; INMYFO1EN2_LOCUS7641 [CAN8912385.1]; INMYFO1EN1_LOCUS10572 [CAN8919983.1]; INMYFO1EN2_LOCUS7636 [CAN8912375.1]; INMYFO1EN1_LOCUS13046 [CAN8927769.1]
GH18+CBM14 (6): INMYFO1EN1_LOCUS5546 [CAN8905691.1]; INMYFO1EN1_LOCUS6324 [CAN8907667.1]; INMYFO1EN1_LOCUS6324 [CAN8907667.1]; INMYFO1EN2_LOCUS5299 [CAN8905004.1]; INMYFO1EN1_LOCUS5304 (fragment) [CAN8904996.1]; INMYFO1EN2_LOCUS5057 [CAN8904434.1]
GH18+CBM14+CBM14 (1): INMYFO1EN2_LOCUS6071 (fragment) [CAN8907116.1]
GH18+CBM14+GH18+CBM14+CBM14+CBM14+GH18+GH18+CBM14+GH18 (1): INMYFO1EN2_LOCUS4042 [CAN8899753.1]
GH18+GH18+CBM14 (3): INMYFO1EN1_LOCUS3964 [CAN8901158.1]; INMYFO1EN1_LOCUS3964 [CAN8901158.1]; INMYFO1EN2_LOCUS3751 [CAN8898880.1]
GH18+GH18+CBM14+CBM14+CBM14+GH18+GH18+CBM14+GH18 (2): INMYFO1EN1_LOCUS4282 [CAN8902116.1]; INMYFO1EN1_LOCUS4282 [CAN8902116.1]
GH20 (14): INMYFO1EN2_LOCUS10526 [CAN8921580.1]; INMYFO1EN2_LOCUS6532 [CAN8908304.1]; INMYFO1EN1_LOCUS5502 [CAN8905590.1]; INMYFO1EN1_LOCUS5502 [CAN8905590.1]; INMYFO1EN2_LOCUS3984 [CAN8899579.1]; INMYFO1EN2_LOCUS3984 [CAN8899579.1]; INMYFO1EN1_LOCUS11011 [CAN8921137.1]; INMYFO1EN1_LOCUS12428 [CAN8925956.1]; INMYFO1EN1_LOCUS4215 [CAN8901915.1]; INMYFO1EN2_LOCUS6584 [CAN8908460.1]; INMYFO1EN1_LOCUS6805 [CAN8909001.1]; INMYFO1EN2_LOCUS11910 [CAN8926184.1]; INMYFO1EN1_LOCUS6858 [CAN8909107.1]; INMYFO1EN2_LOCUS5259 [CAN8904884.1]
GH22 (13): INMYFO1EN1_LOCUS12362 [CAN8925758.1]; INMYFO1EN1_LOCUS12115 [CAN8925017.1]; INMYFO1EN1_LOCUS10677 [CAN8920231.1]; INMYFO1EN1_LOCUS10677 [CAN8920231.1]; INMYFO1EN2_LOCUS11613 [CAN8925292.1]; INMYFO1EN2_LOCUS11613 [CAN8925292.1]; INMYFO1EN2_LOCUS10193 [CAN8920785.1]; INMYFO1EN1_LOCUS9614 [CAN8917432.1]; INMYFO1EN1_LOCUS9613 [CAN8917429.1]; INMYFO1EN2_LOCUS10192 [CAN8920783.1]; INMYFO1EN1_LOCUS10678 [CAN8920235.1]; INMYFO1EN2_LOCUS9180 (fragment) [CAN8918032.1]; INMYFO1EN2_LOCUS11854 [CAN8926015.1]
GH22+GH22 (4): INMYFO1EN1_LOCUS12116 [CAN8925020.1]; INMYFO1EN1_LOCUS12116 [CAN8925020.1]; INMYFO1EN2_LOCUS11614 [CAN8925295.1]; INMYFO1EN2_LOCUS11614 [CAN8925295.1]
GH27 (7): INMYFO1EN2_LOCUS6497 [CAN8908199.1]; INMYFO1EN2_LOCUS6497 [CAN8908199.1]; INMYFO1EN2_LOCUS9925 [CAN8920056.1]; INMYFO1EN1_LOCUS10401 [CAN8919517.1]; INMYFO1EN1_LOCUS6764 [CAN8908919.1]; INMYFO1EN2_LOCUS5915 [CAN8906649.1]; INMYFO1EN1_LOCUS6147 [CAN8907313.1]
GH29 (4): INMYFO1EN2_LOCUS2616 [CAN8897207.1]; INMYFO1EN2_LOCUS2615 [CAN8897206.1]; INMYFO1EN1_LOCUS2771 [CAN8896545.1]; INMYFO1EN1_LOCUS2770 [CAN8896543.1]
GH30 (4): INMYFO1EN2_LOCUS6578 [CAN8908442.1]; INMYFO1EN1_LOCUS9618 [CAN8917444.1]; INMYFO1EN2_LOCUS9183 [CAN8918041.1]; INMYFO1EN1_LOCUS6852 [CAN8909095.1]
GH31 (10): INMYFO1EN1_LOCUS12209 [CAN8925299.1]; INMYFO1EN1_LOCUS12796 [CAN8927519.1]; INMYFO1EN1_LOCUS6012 [CAN8906917.1]; INMYFO1EN1_LOCUS6012 [CAN8906917.1]; INMYFO1EN2_LOCUS11706 [CAN8925571.1]; INMYFO1EN2_LOCUS11706 [CAN8925571.1]; INMYFO1EN2_LOCUS5752 [CAN8906160.1]; INMYFO1EN1_LOCUS4567 [CAN8902771.1]; INMYFO1EN2_LOCUS4314 [CAN8900570.1]; INMYFO1EN2_LOCUS3210 [CAN8897801.1]
GH35 (5): INMYFO1EN1_LOCUS9223 [CAN8916133.1]; INMYFO1EN2_LOCUS8802 [CAN8915520.1]; INMYFO1EN2_LOCUS10871 [CAN8923414.1]; INMYFO1EN1_LOCUS11352 [CAN8923106.1]; INMYFO1EN1_LOCUS11353 [CAN8923109.1]
GH37 (5): INMYFO1EN1_LOCUS13170 [CAN8927893.1]; INMYFO1EN1_LOCUS13170 [CAN8927893.1]; INMYFO1EN1_LOCUS3869 [CAN8900875.1]; INMYFO1EN2_LOCUS3656 [CAN8898596.1]; INMYFO1EN2_LOCUS4800 [CAN8902028.1]
GH38 (10): INMYFO1EN1_LOCUS1163 [CAN8893329.1]; INMYFO1EN2_LOCUS26 [CAN8892298.1]; INMYFO1EN2_LOCUS26 [CAN8892298.1]; INMYFO1EN2_LOCUS6750 [CAN8908910.1]; INMYFO1EN2_LOCUS6750 [CAN8908910.1]; INMYFO1EN1_LOCUS7031 [CAN8909506.1]; INMYFO1EN1_LOCUS7031 [CAN8909506.1]; INMYFO1EN2_LOCUS1090 [CAN8894426.1]; INMYFO1EN2_LOCUS1090 [CAN8894426.1]; INMYFO1EN1_LOCUS29 [CAN8891654.1]
GH47 (9): INMYFO1EN1_LOCUS5156 [CAN8903368.1]; INMYFO1EN2_LOCUS7245 [CAN8911350.1]; INMYFO1EN2_LOCUS7245 [CAN8911350.1]; INMYFO1EN2_LOCUS2464 [CAN8897055.1]; INMYFO1EN1_LOCUS7540 [CAN8911848.1]; INMYFO1EN1_LOCUS4488 [CAN8902613.1]; INMYFO1EN1_LOCUS2605 [CAN8896213.1]; INMYFO1EN2_LOCUS4910 [CAN8902357.1]; INMYFO1EN2_LOCUS4233 [CAN8900326.1]
GH56 (1): INMYFO1EN1_LOCUS13057 [CAN8927780.1]
GH63 (3): INMYFO1EN1_LOCUS5290 [CAN8904954.1]; INMYFO1EN1_LOCUS5290 [CAN8904954.1]; INMYFO1EN2_LOCUS5042 [CAN8904419.1]
GH79 (5): INMYFO1EN2_LOCUS11874 [CAN8926075.1]; INMYFO1EN1_LOCUS2732 [CAN8896467.1]; INMYFO1EN1_LOCUS2732 [CAN8896467.1]; INMYFO1EN2_LOCUS2584 [CAN8897175.1]; INMYFO1EN1_LOCUS12383 [CAN8925821.1]
GH84 (3): INMYFO1EN1_LOCUS12490 [CAN8926141.1]; INMYFO1EN2_LOCUS11970 [CAN8926364.1]; INMYFO1EN2_LOCUS11970 [CAN8926364.1]
GH85 (2): INMYFO1EN2_LOCUS5949 [CAN8906751.1]; INMYFO1EN1_LOCUS6205 [CAN8907429.1]
GH89+GH89 (2): INMYFO1EN1_LOCUS7170 [CAN8909784.1]; INMYFO1EN2_LOCUS6882 [CAN8909174.1]
GH116 (3): INMYFO1EN1_LOCUS5975 [CAN8906806.1]; INMYFO1EN1_LOCUS5975 [CAN8906806.1]; INMYFO1EN2_LOCUS5716 [CAN8906052.1]
GH152 (3): INMYFO1EN2_LOCUS2896 [CAN8897487.1]; INMYFO1EN2_LOCUS2896 [CAN8897487.1]; INMYFO1EN1_LOCUS3099 [CAN8898565.1]
GHnc (6): INMYFO1EN2_LOCUS3695 [CAN8898713.1]; INMYFO1EN2_LOCUS3695 [CAN8898713.1]; INMYFO1EN2_LOCUS9154 [CAN8917955.1]; INMYFO1EN2_LOCUS9154 [CAN8917955.1]; INMYFO1EN1_LOCUS9589 [CAN8917357.1]; INMYFO1EN1_LOCUS3905 [CAN8900982.1]
GT1 (29): INMYFO1EN2_LOCUS9759 [CAN8919639.1]; INMYFO1EN1_LOCUS7568 [CAN8911932.1]; INMYFO1EN2_LOCUS10373 [CAN8921273.1]; INMYFO1EN2_LOCUS2140 [CAN8896526.1]; INMYFO1EN2_LOCUS2140 [CAN8896526.1]; INMYFO1EN1_LOCUS3062 [CAN8898454.1]; INMYFO1EN1_LOCUS3062 [CAN8898454.1]; INMYFO1EN1_LOCUS2663 [CAN8896329.1]; INMYFO1EN1_LOCUS2663 [CAN8896329.1]; INMYFO1EN2_LOCUS6419 [CAN8907964.1]; INMYFO1EN2_LOCUS6419 [CAN8907964.1]; INMYFO1EN2_LOCUS6311 (fragment) [CAN8907656.1]; INMYFO1EN2_LOCUS6757 [CAN8908924.1]; INMYFO1EN1_LOCUS6689 [CAN8908747.1]; INMYFO1EN2_LOCUS2938 [CAN8897529.1]; INMYFO1EN2_LOCUS11252 [CAN8924373.1]; INMYFO1EN2_LOCUS479 (fragment) [CAN8893204.1]; INMYFO1EN1_LOCUS8559 [CAN8914398.1]; INMYFO1EN1_LOCUS749 [CAN8892501.1]; INMYFO1EN2_LOCUS684 [CAN8893614.1]; INMYFO1EN1_LOCUS540 [CAN8892165.1]; INMYFO1EN2_LOCUS7273 [CAN8911434.1]; INMYFO1EN2_LOCUS10012 [CAN8920285.1]; INMYFO1EN2_LOCUS8227 [CAN8913896.1]; INMYFO1EN2_LOCUS2518 [CAN8897109.1]; INMYFO1EN1_LOCUS2261 [CAN8895525.1]; INMYFO1EN1_LOCUS10856 [CAN8920746.1]; INMYFO1EN1_LOCUS11751 [CAN8924184.1]; INMYFO1EN1_LOCUS10221 [CAN8919022.1]
GT1+GT1 (9): INMYFO1EN2_LOCUS5840 [CAN8906424.1]; INMYFO1EN1_LOCUS6094 [CAN8907163.1]; INMYFO1EN2_LOCUS10011 [CAN8920282.1]; INMYFO1EN2_LOCUS10011 [CAN8920282.1]; INMYFO1EN1_LOCUS2800 [CAN8896603.1]; INMYFO1EN1_LOCUS2800 [CAN8896603.1]; INMYFO1EN2_LOCUS11080 [CAN8923956.1]; INMYFO1EN2_LOCUS440 [CAN8893126.1]; INMYFO1EN2_LOCUS2640 [CAN8897231.1]
GT1+GT1+GT1 (3): INMYFO1EN1_LOCUS10487 [CAN8919775.1]; INMYFO1EN1_LOCUS493 [CAN8892118.1]; INMYFO1EN1_LOCUS11569 [CAN8923644.1]
GT2 (9): INMYFO1EN2_LOCUS6491 [CAN8908180.1]; INMYFO1EN1_LOCUS5866 [CAN8906479.1]; INMYFO1EN1_LOCUS5187 [CAN8904645.1]; INMYFO1EN1_LOCUS6758 [CAN8908907.1]; INMYFO1EN2_LOCUS10615 [CAN8922675.1]; INMYFO1EN2_LOCUS8428 [CAN8914400.1]; INMYFO1EN2_LOCUS4943 [CAN8904320.1]; INMYFO1EN1_LOCUS8765 [CAN8915016.1]; INMYFO1EN1_LOCUS11095 [CAN8922481.1]
GT3 (2): INMYFO1EN2_LOCUS6600 [CAN8908509.1]; INMYFO1EN1_LOCUS6874 [CAN8909139.1]
GT4 (6): INMYFO1EN1_LOCUS410 [CAN8892035.1]; INMYFO1EN2_LOCUS365 [CAN8892976.1]; INMYFO1EN2_LOCUS7220 [CAN8911275.1]; INMYFO1EN1_LOCUS7513 [CAN8911767.1]; INMYFO1EN1_LOCUS10699 [CAN8920298.1]; INMYFO1EN2_LOCUS10217 [CAN8920833.1]
GT7 (10): INMYFO1EN2_LOCUS7684 [CAN8912482.1]; INMYFO1EN1_LOCUS10470 [CAN8919724.1]; INMYFO1EN1_LOCUS11928 [CAN8924538.1]; INMYFO1EN1_LOCUS11928 [CAN8924538.1]; INMYFO1EN2_LOCUS11426 [CAN8924731.1]; INMYFO1EN2_LOCUS11426 [CAN8924731.1]; INMYFO1EN2_LOCUS5907 [CAN8906625.1]; INMYFO1EN2_LOCUS9997 [CAN8920240.1]; INMYFO1EN1_LOCUS7990 [CAN8913011.1]; INMYFO1EN1_LOCUS6155 [CAN8907329.1]
GT8 (5): INMYFO1EN1_LOCUS13207 [CAN8927930.1]; INMYFO1EN1_LOCUS11824 [CAN8924330.1]; INMYFO1EN1_LOCUS7256 (fragment) [CAN8910998.1]; INMYFO1EN2_LOCUS11326 [CAN8924521.1]; INMYFO1EN2_LOCUS6964 [CAN8910806.1]
GT8+GT49 (2): INMYFO1EN2_LOCUS2539 [CAN8897130.1]; INMYFO1EN1_LOCUS2681 [CAN8896365.1]
GT10 (7): INMYFO1EN1_LOCUS3881 [CAN8900910.1]; INMYFO1EN1_LOCUS5481 [CAN8905527.1]; INMYFO1EN2_LOCUS3670 [CAN8898638.1]; INMYFO1EN2_LOCUS3670 [CAN8898638.1]; INMYFO1EN2_LOCUS7414 [CAN8911858.1]; INMYFO1EN2_LOCUS5233 [CAN8904806.1]; INMYFO1EN1_LOCUS7719 [CAN8912282.1]
GT11 (2): INMYFO1EN1_LOCUS5976 (fragment) [CAN8906809.1]; INMYFO1EN2_LOCUS5717 (fragment) [CAN8906055.1]
GT13 (3): INMYFO1EN1_LOCUS10993 [CAN8921084.1]; INMYFO1EN1_LOCUS10993 [CAN8921084.1]; INMYFO1EN2_LOCUS10510 [CAN8921564.1]
GT14 (2): INMYFO1EN2_LOCUS5120 [CAN8904498.1]; INMYFO1EN1_LOCUS5365 [CAN8905179.1]
GT16 (1): INMYFO1EN1_LOCUS13183 [CAN8927906.1]
GT20 (2): INMYFO1EN1_LOCUS236 [CAN8891861.1]; INMYFO1EN2_LOCUS214 [CAN8892674.1]
GT21 (1): INMYFO1EN1_LOCUS13248 [CAN8927971.1]
GT22 (9): INMYFO1EN2_LOCUS2423 (fragment) [CAN8897014.1]; INMYFO1EN2_LOCUS436 [CAN8893118.1]; INMYFO1EN1_LOCUS9434 [CAN8916976.1]; INMYFO1EN1_LOCUS9434 [CAN8916976.1]; INMYFO1EN1_LOCUS2558 [CAN8896119.1]; INMYFO1EN2_LOCUS7257 [CAN8911386.1]; INMYFO1EN1_LOCUS489 [CAN8892114.1]; INMYFO1EN2_LOCUS9006 [CAN8917654.1]; INMYFO1EN1_LOCUS7552 [CAN8911884.1]
GT23 (2): INMYFO1EN1_LOCUS543 [CAN8892168.1]; INMYFO1EN2_LOCUS484 [CAN8893214.1]
GT24 (2): INMYFO1EN2_LOCUS8297 [CAN8914036.1]; INMYFO1EN1_LOCUS8634 [CAN8914623.1]
GT25 (3): INMYFO1EN1_LOCUS4928 [CAN8903140.1]; INMYFO1EN1_LOCUS4928 [CAN8903140.1]; INMYFO1EN2_LOCUS4681 [CAN8901672.1]
GT27 (3): INMYFO1EN1_LOCUS3308 [CAN8899193.1]; INMYFO1EN2_LOCUS3125 [CAN8897716.1]; INMYFO1EN2_LOCUS3125 [CAN8897716.1]
GT27+CBM13 (12): INMYFO1EN2_LOCUS2362 [CAN8896953.1]; INMYFO1EN1_LOCUS12908 [CAN8927631.1]; INMYFO1EN1_LOCUS12908 [CAN8927631.1]; INMYFO1EN2_LOCUS8844 [CAN8917170.1]; INMYFO1EN1_LOCUS10052 [CAN8918603.1]; INMYFO1EN1_LOCUS27 [CAN8891652.1]; INMYFO1EN1_LOCUS3070 [CAN8898477.1]; INMYFO1EN1_LOCUS9266 [CAN8916724.1]; INMYFO1EN2_LOCUS24 [CAN8892294.1]; INMYFO1EN2_LOCUS2930 [CAN8897521.1]; INMYFO1EN1_LOCUS2489 [CAN8895981.1]; INMYFO1EN2_LOCUS9595 [CAN8919146.1]
GT27+CBM13+GT27+CBM13 (3): INMYFO1EN2_LOCUS9588 [CAN8919125.1]; INMYFO1EN2_LOCUS9588 [CAN8919125.1]; INMYFO1EN1_LOCUS10043 [CAN8918576.1]
GT29 (2): INMYFO1EN1_LOCUS7623 [CAN8912090.1]; INMYFO1EN2_LOCUS7327 [CAN8911597.1]
GT31 (18): INMYFO1EN1_LOCUS5077 [CAN8903289.1]; INMYFO1EN2_LOCUS947 (fragment) [CAN8894140.1]; INMYFO1EN1_LOCUS43 [CAN8891668.1]; INMYFO1EN2_LOCUS4832 [CAN8902124.1]; INMYFO1EN2_LOCUS4649 [CAN8901576.1]; INMYFO1EN2_LOCUS4649 [CAN8901576.1]; INMYFO1EN2_LOCUS10803 [CAN8923240.1]; INMYFO1EN1_LOCUS4896 [CAN8903108.1]; INMYFO1EN1_LOCUS3468 [CAN8899674.1]; INMYFO1EN1_LOCUS9426 [CAN8916960.1]; INMYFO1EN1_LOCUS12935 [CAN8927658.1]; INMYFO1EN1_LOCUS1016 (fragment) [CAN8893035.1]; INMYFO1EN2_LOCUS8998 [CAN8917630.1]; INMYFO1EN1_LOCUS3856 (fragment) [CAN8900836.1]; INMYFO1EN2_LOCUS40 [CAN8892326.1]; INMYFO1EN2_LOCUS3641 (fragment) [CAN8898551.1]; INMYFO1EN1_LOCUS11289 [CAN8922917.1]; INMYFO1EN2_LOCUS3276 [CAN8897867.1]
GT31+GT7 (5): INMYFO1EN2_LOCUS4945 [CAN8904322.1]; INMYFO1EN1_LOCUS5189 [CAN8904651.1]; INMYFO1EN1_LOCUS5189 [CAN8904651.1]; INMYFO1EN2_LOCUS2459 [CAN8897050.1]; INMYFO1EN1_LOCUS2600 [CAN8896203.1]
GT32 (2): INMYFO1EN2_LOCUS4480 [CAN8901069.1]; INMYFO1EN1_LOCUS4741 [CAN8902953.1]
GT33 (3): INMYFO1EN2_LOCUS6336 [CAN8907714.1]; INMYFO1EN2_LOCUS6336 [CAN8907714.1]; INMYFO1EN1_LOCUS6612 [CAN8908516.1]
GT35 (2): INMYFO1EN2_LOCUS2935 [CAN8897526.1]; INMYFO1EN1_LOCUS3065 [CAN8898463.1]
GT39 (6): INMYFO1EN2_LOCUS10847 [CAN8923366.1]; INMYFO1EN2_LOCUS10847 [CAN8923366.1]; INMYFO1EN1_LOCUS11331 [CAN8923043.1]; INMYFO1EN1_LOCUS1022 (fragment) [CAN8893047.1]; INMYFO1EN2_LOCUS953 [CAN8894152.1]; INMYFO1EN2_LOCUS954 (fragment) [CAN8894154.1]
GT41 (3): INMYFO1EN1_LOCUS4843 [CAN8903055.1]; INMYFO1EN2_LOCUS4594 [CAN8901412.1]; INMYFO1EN2_LOCUS4594 [CAN8901412.1]
GT43 (3): INMYFO1EN2_LOCUS2418 [CAN8897009.1]; INMYFO1EN1_LOCUS2553 [CAN8896109.1]; INMYFO1EN1_LOCUS12795 [CAN8927518.1]
GT47+GT64 (5): INMYFO1EN2_LOCUS10219 [CAN8920837.1]; INMYFO1EN1_LOCUS2294 [CAN8895591.1]; INMYFO1EN1_LOCUS10701 [CAN8920304.1]; INMYFO1EN1_LOCUS13209 [CAN8927932.1]; INMYFO1EN2_LOCUS2172 [CAN8896590.1]
GT49 (6): INMYFO1EN1_LOCUS6241 [CAN8907501.1]; INMYFO1EN2_LOCUS5983 [CAN8906852.1]; INMYFO1EN1_LOCUS1129 [CAN8893261.1]; INMYFO1EN2_LOCUS1035 [CAN8894316.1]; INMYFO1EN2_LOCUS1062 [CAN8894370.1]; INMYFO1EN1_LOCUS1102 [CAN8893207.1]
GT50 (3): INMYFO1EN1_LOCUS1268 [CAN8893539.1]; INMYFO1EN1_LOCUS1268 [CAN8893539.1]; INMYFO1EN2_LOCUS1206 [CAN8894658.1]
GT54+CBM94 (2): INMYFO1EN2_LOCUS4518 (fragment) [CAN8901184.1]; INMYFO1EN1_LOCUS4767 (fragment) [CAN8902979.1]
GT57 (2): INMYFO1EN2_LOCUS8020 [CAN8913482.1]; INMYFO1EN1_LOCUS8358 [CAN8913893.1]
GT58 (1): INMYFO1EN2_LOCUS8286 (fragment) [CAN8914014.1]
GT59 (2): INMYFO1EN1_LOCUS12195 (fragment) [CAN8925257.1]; INMYFO1EN2_LOCUS11690 (fragment) [CAN8925523.1]
GT61 (2): INMYFO1EN1_LOCUS11722 [CAN8924102.1]; INMYFO1EN2_LOCUS11222 [CAN8924313.1]
GT65 (2): INMYFO1EN2_LOCUS12029 [CAN8926530.1]; INMYFO1EN1_LOCUS12553 [CAN8926330.1]
GT66 (4): INMYFO1EN1_LOCUS2239 [CAN8895481.1]; INMYFO1EN2_LOCUS2115 [CAN8896476.1]; INMYFO1EN2_LOCUS6963 [CAN8910805.1]; INMYFO1EN1_LOCUS7255 [CAN8910995.1]
GT68 (3): INMYFO1EN2_LOCUS7536 [CAN8912175.1]; INMYFO1EN1_LOCUS7836 [CAN8912549.1]; INMYFO1EN1_LOCUS7836 [CAN8912549.1]
GT76 (2): INMYFO1EN1_LOCUS1324 [CAN8893651.1]; INMYFO1EN2_LOCUS1268 [CAN8894782.1]
GT90 (1): INMYFO1EN1_LOCUS7621 [CAN8912086.1]
GT92 (6): INMYFO1EN1_LOCUS11021 [CAN8921167.1]; INMYFO1EN1_LOCUS11021 [CAN8921167.1]; INMYFO1EN1_LOCUS4435 [CAN8902507.1]; INMYFO1EN2_LOCUS10536 [CAN8921590.1]; INMYFO1EN2_LOCUS8908 (fragment) [CAN8917362.1]; INMYFO1EN2_LOCUS4183 [CAN8900176.1]
GT105 (15): INMYFO1EN1_LOCUS8735 [CAN8914926.1]; INMYFO1EN2_LOCUS2851 [CAN8897442.1]; INMYFO1EN2_LOCUS1029 (fragment) [CAN8894304.1]; INMYFO1EN2_LOCUS1029 (fragment) [CAN8894304.1]; INMYFO1EN1_LOCUS3147 [CAN8898709.1]; INMYFO1EN1_LOCUS3147 [CAN8898709.1]; INMYFO1EN2_LOCUS8392 [CAN8914292.1]; INMYFO1EN2_LOCUS8392 [CAN8914292.1]; INMYFO1EN2_LOCUS1025 (fragment) [CAN8894296.1]; INMYFO1EN2_LOCUS1682 (fragment) [CAN8895610.1]; INMYFO1EN1_LOCUS1092 (fragment) [CAN8893187.1]; INMYFO1EN1_LOCUS1094 (fragment) [CAN8893191.1]; INMYFO1EN1_LOCUS1760 (fragment) [CAN8894523.1]; INMYFO1EN2_LOCUS1685 (fragment) [CAN8895616.1]; INMYFO1EN1_LOCUS1762 (fragment) [CAN8894527.1]
GT139 (2): INMYFO1EN1_LOCUS11291 [CAN8922923.1]; INMYFO1EN2_LOCUS10805 [CAN8923246.1]
GTnc (4): INMYFO1EN1_LOCUS11322 [CAN8923016.1]; INMYFO1EN1_LOCUS9087 [CAN8915861.1]; INMYFO1EN1_LOCUS9087 [CAN8915861.1]; INMYFO1EN2_LOCUS10838 [CAN8923344.1]
CE9 (3): INMYFO1EN2_LOCUS463 [CAN8893172.1]; INMYFO1EN2_LOCUS463 [CAN8893172.1]; INMYFO1EN1_LOCUS522 [CAN8892147.1]
AA1 (13): INMYFO1EN1_LOCUS2921 [CAN8896845.1]; INMYFO1EN1_LOCUS2921 [CAN8896845.1]; INMYFO1EN2_LOCUS3282 (fragment) [CAN8897873.1]; INMYFO1EN2_LOCUS3282 (fragment) [CAN8897873.1]; INMYFO1EN2_LOCUS8369 [CAN8914223.1]; INMYFO1EN2_LOCUS8369 [CAN8914223.1]; INMYFO1EN1_LOCUS4293 [CAN8902149.1]; INMYFO1EN1_LOCUS4290 [CAN8902140.1]; INMYFO1EN1_LOCUS8708 [CAN8914845.1]; INMYFO1EN1_LOCUS4292 (fragment) [CAN8902146.1]; INMYFO1EN1_LOCUS3475 [CAN8899695.1]; INMYFO1EN2_LOCUS2754 [CAN8897345.1]; INMYFO1EN2_LOCUS4050 [CAN8899777.1]
AA1+AA1 (1): INMYFO1EN2_LOCUS4049 (fragment) [CAN8899774.1]
AA3 (39): INMYFO1EN1_LOCUS5547 [CAN8905693.1]; INMYFO1EN2_LOCUS10588 [CAN8921642.1]; INMYFO1EN2_LOCUS7566 (fragment) [CAN8912235.1]; INMYFO1EN1_LOCUS10754 [CAN8920463.1]; INMYFO1EN1_LOCUS10751 [CAN8920454.1]; INMYFO1EN2_LOCUS8591 (fragment) [CAN8914888.1]; INMYFO1EN2_LOCUS2867 [CAN8897458.1]; INMYFO1EN1_LOCUS8939 [CAN8915540.1]; INMYFO1EN1_LOCUS8939 [CAN8915540.1]; INMYFO1EN1_LOCUS8695 [CAN8914806.1]; INMYFO1EN1_LOCUS8695 [CAN8914806.1]; INMYFO1EN2_LOCUS1405 [CAN8895056.1]; INMYFO1EN2_LOCUS1405 [CAN8895056.1]; INMYFO1EN1_LOCUS11211 (fragment) [CAN8922682.1]; INMYFO1EN1_LOCUS11211 (fragment) [CAN8922682.1]; INMYFO1EN1_LOCUS10501 (fragment) [CAN8919817.1]; INMYFO1EN1_LOCUS10501 (fragment) [CAN8919817.1]; INMYFO1EN1_LOCUS1479 [CAN8893961.1]; INMYFO1EN1_LOCUS5486 [CAN8905542.1]; INMYFO1EN1_LOCUS9504 [CAN8917116.1]; INMYFO1EN2_LOCUS8357 [CAN8914187.1]; INMYFO1EN2_LOCUS5236 [CAN8904815.1]; INMYFO1EN2_LOCUS1916 [CAN8896078.1]; INMYFO1EN2_LOCUS10026 (fragment) [CAN8920327.1]; INMYFO1EN1_LOCUS11071 [CAN8921317.1]; INMYFO1EN2_LOCUS9069 [CAN8917785.1]; INMYFO1EN1_LOCUS6850 (fragment) [CAN8909091.1]; INMYFO1EN1_LOCUS11142 [CAN8922529.1]; INMYFO1EN2_LOCUS10587 [CAN8921641.1]; INMYFO1EN1_LOCUS11072 [CAN8921320.1]; INMYFO1EN1_LOCUS7869 [CAN8912648.1]; INMYFO1EN1_LOCUS2012 (fragment) [CAN8895027.1]; INMYFO1EN2_LOCUS10731 [CAN8923024.1]; INMYFO1EN2_LOCUS10663 [CAN8922820.1]; INMYFO1EN2_LOCUS6574 (fragment) [CAN8908430.1]; INMYFO1EN1_LOCUS11212 (fragment) [CAN8922685.1]; INMYFO1EN1_LOCUS3130 [CAN8898658.1]; INMYFO1EN2_LOCUS6575 (fragment) [CAN8908433.1]; INMYFO1EN2_LOCUS5300 [CAN8905007.1]
AA3+AA3 (3): INMYFO1EN2_LOCUS10268 (fragment) [CAN8920957.1]; INMYFO1EN1_LOCUS10752 (fragment) [CAN8920457.1]; INMYFO1EN1_LOCUS10755 [CAN8920466.1]
AA3+AA3+AA3+AA3 (1): INMYFO1EN2_LOCUS10269 (fragment) [CAN8920960.1]
AA15 (5): INMYFO1EN1_LOCUS3403 [CAN8899479.1]; INMYFO1EN2_LOCUS9427 [CAN8918773.1]; INMYFO1EN2_LOCUS9671 [CAN8919374.1]; INMYFO1EN2_LOCUS3208 [CAN8897799.1]; INMYFO1EN1_LOCUS9879 [CAN8918084.1]
CBM14 (45): INMYFO1EN2_LOCUS2751 [CAN8897342.1]; INMYFO1EN1_LOCUS10651 [CAN8920153.1]; INMYFO1EN2_LOCUS2151 [CAN8896548.1]; INMYFO1EN1_LOCUS11276 [CAN8922878.1]; INMYFO1EN1_LOCUS9777 [CAN8917838.1]; INMYFO1EN1_LOCUS9777 [CAN8917838.1]; INMYFO1EN2_LOCUS6520 [CAN8908268.1]; INMYFO1EN2_LOCUS6520 [CAN8908268.1]; INMYFO1EN1_LOCUS2918 [CAN8896839.1]; INMYFO1EN1_LOCUS2918 [CAN8896839.1]; INMYFO1EN2_LOCUS9153 [CAN8917953.1]; INMYFO1EN2_LOCUS9153 [CAN8917953.1]; INMYFO1EN2_LOCUS8704 [CAN8915226.1]; INMYFO1EN2_LOCUS8704 [CAN8915226.1]; INMYFO1EN1_LOCUS10935 [CAN8920910.1]; INMYFO1EN1_LOCUS10935 [CAN8920910.1]; INMYFO1EN1_LOCUS12845 [CAN8927568.1]; INMYFO1EN1_LOCUS12845 [CAN8927568.1]; INMYFO1EN2_LOCUS9920 [CAN8920046.1]; INMYFO1EN2_LOCUS9920 [CAN8920046.1]; INMYFO1EN2_LOCUS9327 [CAN8918474.1]; INMYFO1EN2_LOCUS9327 [CAN8918474.1]; INMYFO1EN1_LOCUS10538 [CAN8919915.1]; INMYFO1EN1_LOCUS10937 [CAN8920916.1]; INMYFO1EN1_LOCUS2276 [CAN8895555.1]; INMYFO1EN2_LOCUS10175 [CAN8920749.1]; INMYFO1EN1_LOCUS13087 [CAN8927810.1]; INMYFO1EN1_LOCUS10938 [CAN8920919.1]; INMYFO1EN1_LOCUS2273 [CAN8895549.1]; INMYFO1EN1_LOCUS11161 [CAN8922567.1]; INMYFO1EN1_LOCUS3873 [CAN8900887.1]; INMYFO1EN1_LOCUS10393 [CAN8919493.1]; INMYFO1EN1_LOCUS9588 (fragment) [CAN8917354.1]; INMYFO1EN1_LOCUS2274 [CAN8895551.1]; INMYFO1EN2_LOCUS2155 [CAN8896556.1]; INMYFO1EN2_LOCUS10453 [CAN8921462.1]; INMYFO1EN2_LOCUS10680 [CAN8922871.1]; INMYFO1EN2_LOCUS10452 [CAN8921460.1]; INMYFO1EN2_LOCUS10450 [CAN8921456.1]; INMYFO1EN1_LOCUS11162 [CAN8922569.1]; INMYFO1EN2_LOCUS10681 [CAN8922874.1]; INMYFO1EN2_LOCUS10790 [CAN8923201.1]; INMYFO1EN1_LOCUS9114 [CAN8915915.1]; INMYFO1EN1_LOCUS9552 [CAN8917247.1]; INMYFO1EN2_LOCUS2750 [CAN8897341.1]
CBM14+CBM14 (3): INMYFO1EN1_LOCUS6788 [CAN8908967.1]; INMYFO1EN1_LOCUS12496 (fragment) [CAN8926159.1]; INMYFO1EN2_LOCUS11978 (fragment) [CAN8926388.1]
CBM14+CBM14+CBM14 (11): INMYFO1EN1_LOCUS2641 [CAN8896285.1]; INMYFO1EN2_LOCUS2197 [CAN8896640.1]; INMYFO1EN1_LOCUS2320 [CAN8895643.1]; INMYFO1EN1_LOCUS1128 [CAN8893259.1]; INMYFO1EN1_LOCUS1128 [CAN8893259.1]; INMYFO1EN2_LOCUS3662 [CAN8898614.1]; INMYFO1EN2_LOCUS2496 [CAN8897087.1]; INMYFO1EN2_LOCUS2497 [CAN8897088.1]; INMYFO1EN1_LOCUS2640 [CAN8896283.1]; INMYFO1EN2_LOCUS1061 [CAN8894368.1]; INMYFO1EN1_LOCUS2639 [CAN8896281.1]
CBM14+CBM14+CBM14+CBM14 (1): INMYFO1EN2_LOCUS9118 [CAN8917883.1]
CBM14+CBM14+CBM14+CBM14+CBM14+CBM14 (1): INMYFO1EN1_LOCUS2642 [CAN8896287.1]
CBM14+CBM14+CBM14+CBM14+CBM14+CBM14+CBM14+CBM14+CBM14 (1): INMYFO1EN2_LOCUS2498 [CAN8897089.1]
CBM14+CBM14+CBM14+CBM14+CBM14+CBM14+CBM14+CBM14+CBM14+CBM14+CBM14+CBM14+CBM14 (1): INMYFO1EN1_LOCUS6789 [CAN8908969.1]
CBM21 (4): INMYFO1EN2_LOCUS5693 [CAN8906000.1]; INMYFO1EN1_LOCUS5594 [CAN8905787.1]; INMYFO1EN2_LOCUS5343 [CAN8905136.1]; INMYFO1EN1_LOCUS5952 [CAN8906737.1]
CBM39+GH16 (8): INMYFO1EN1_LOCUS6882 [CAN8909155.1]; INMYFO1EN2_LOCUS6608 [CAN8908533.1]; INMYFO1EN2_LOCUS6608 [CAN8908533.1]; INMYFO1EN1_LOCUS10645 [CAN8920135.1]; INMYFO1EN1_LOCUS10649 [CAN8920147.1]; INMYFO1EN2_LOCUS10171 [CAN8920741.1]; INMYFO1EN1_LOCUS6884 [CAN8909159.1]; INMYFO1EN2_LOCUS10173 [CAN8920745.1]
CBM47 (5): INMYFO1EN1_LOCUS3554 [CAN8899931.1]; INMYFO1EN1_LOCUS3554 [CAN8899931.1]; INMYFO1EN1_LOCUS5141 [CAN8903353.1]; INMYFO1EN2_LOCUS3362 [CAN8897953.1]; INMYFO1EN2_LOCUS4896 [CAN8902315.1]
CBM48 (2): INMYFO1EN1_LOCUS3640 [CAN8900189.1]; INMYFO1EN2_LOCUS3444 [CAN8898035.1]
CBM48+GH13 (1): INMYFO1EN1_LOCUS13126 [CAN8927849.1]
CBM50 (4): INMYFO1EN1_LOCUS8736 [CAN8914929.1]; INMYFO1EN1_LOCUS8736 [CAN8914929.1]; INMYFO1EN1_LOCUS2235 [CAN8895473.1]; INMYFO1EN2_LOCUS2111 [CAN8896468.1]
CBM57 (2): INMYFO1EN2_LOCUS3275 [CAN8897866.1]; INMYFO1EN1_LOCUS3467 [CAN8899671.1]
CBMnc (2): INMYFO1EN2_LOCUS11812 [CAN8925889.1]; INMYFO1EN1_LOCUS12319 [CAN8925629.1]

The entry described above is Myrmeleon formicarius.